glucocorticoid biosynthesis

Organism: Homo sapiens
Source: HumanCyc (gene list; steps from MetaCyc)
The source copy stores no step order; order and directions below are inferred from shared metabolites.

Reaction steps:
1. progesterone + dioxygen + a reduced [NADPH-hemoprotein reductase] => 17-α-hydroxyprogesterone + an oxidized [NADPH-hemoprotein reductase] + H2O (EC 1.14.14.19; RXN66-355)
   enzyme: progesterone 17-hydroxylase, encoded by CYP17A1; located in membrane, endoplasmic reticulum
2. 17-α-hydroxyprogesterone + a reduced [NADPH-hemoprotein reductase] + dioxygen => 11-desoxycortisol + an oxidized [NADPH-hemoprotein reductase] + H2O (EC 1.14.14.16; RXN66-356)
   enzyme: 17-hydroxyprogesterone 21-hydroxylase, encoded by CYP21A2; located in membrane, endoplasmic reticulum
3. 11-desoxycortisol => 11-desoxycortisol [out] (TRANS-RXN-420)
4. 11-desoxycortisol + 2 reduced  adrenodoxin + dioxygen + 2 H+ => H2O + cortisol + 2 oxidized adrenodoxin (EC 1.14.15.4; RXN66-357)
   enzyme: 11-deoxycortisol oxidase, encoded by CYP11B1; located in membrane, mitochondrion
   follows step 2

Genes (3): CYP17A1, CYP21A2, CYP11B1

Identifier: PWY66-381
Synonyms: cortisol biosynthesis
Pathway class: Hormone, Neurotransmitter, and Signaling Molecule Biosynthesis
Part of: superpathway of steroid hormone biosynthesis
Expected taxonomic range: Metazoa
